Organism: Aphanomyces invadans. Proteins placed by automatic annotation (unreviewed entries).

Sub-pathway: orotate from (S)-dihydroorotate (quinone route)
Step 1 of 1: dihydroorotate dehydrogenase (quinone) (EC 1.3.5.2). Genes: DYB32_003026 (A0A418B1S4)
  (S)-dihydroorotate + a quinone = orotate + a quinol [RHEA:30187]

Sub-pathway: UMP from orotate
Step 2 of 2: orotidine-5'-phosphate decarboxylase (EC 4.1.1.23). Genes: DYB32_000447 (A0A418B9X1)
  orotidine 5'-phosphate + H(+) = UMP + CO2 [RHEA:11596]

Not placed at a step:
Other members. Genes: DYB32_006781 (A0A3R6ZMJ3), DYB32_001461 (A0A418B6R4)

Pathway: UMP biosynthesis via de novo pathway (pyrimidine metabolism) in Aphanomyces invadans.
